AGORA2 Corynebacterium aurimucosum ATCC 700975: Cholesterol metabolism
Organism: Corynebacterium aurimucosum ATCC 700975
4 reactions and 3 genes.

1. Dimethylallyltranstransferase, EC 2.5.1.1
   Dimethylallyl diphosphate + Isopentenyl diphosphate → Geranyl diphosphate + Diphosphate  (cytosol)
   Genes: unknown gene and g.2212.peg.1795 and g.2212.peg.1795 and g.2212.peg.1795

2. Geranyltranstransferase, EC 2.5.1.10
   Geranyl diphosphate + Isopentenyl diphosphate → Farnesyl diphosphate + Diphosphate  (cytosol)
   Genes: (g.2212.peg.1795 and unknown gene and g.2212.peg.1795 and g.2212.peg.1795) or g.2212.peg.1795

3. Farnesyltranstransferase, EC 2.5.1.29
   Farnesyl diphosphate + Isopentenyl diphosphate → 2-trans,6-trans,10-trans-geranylgeranyl diphosphate(3-) + Diphosphate  (cytosol)
   Genes: g.2212.peg.1795 or g.2212.peg.1716

4. Farnesyltranstransferase (Trans, Trans, Cis-Geranylgeranyl Diphosphate-Generating), EC 2.5.1.-
   Farnesyl diphosphate + Isopentenyl diphosphate → Diphosphate + trans,trans,cis-Geranylgeranyl diphosphate  (cytosol)
   Genes: g.2212.peg.971

Genes: g.2212.peg.1795, g.2212.peg.1716, g.2212.peg.971